Organism: Solanum lycopersicum
Source: MapMan bin assignment (MapMan store resource 539)

Genes assigned to this bin (1):
- LOC101246121 (T-complex protein 1 subunit delta)

MapMan bin: Cytoskeleton organisation > actin and tubulin folding > CCT chaperonin folding complex > subunit delta (CCT4)
Identifier: 20.3.1.4
Parent bin: Cytoskeleton organisation > actin and tubulin folding > CCT chaperonin folding complex
